Chromatin organisation > nucleosome remodeling > other chromatin remodeling activities > Rad5/16-like group > chromatin remodeling factor (Ris1)
Anthoceros agrestis, MapMan bin assignment (PLAZA 5.0)

Identifier: 12.4.8.3.3
Parent bin: Chromatin organisation > nucleosome remodeling > other chromatin remodeling activities > Rad5/16-like group

Genes assigned to this bin (2):
- AagrBONN_evm.TU.Sc2ySwM_228.4216
- AagrBONN_evm.TU.Sc2ySwM_228.4217
